Organism: Oryza sativa Kitaake
Source: MapMan bin assignment (PLAZA 5.0)

Genes assigned to this bin (2):
- OsKitaake12g211800
- OsKitaake07g052000

MapMan bin: Coenzyme metabolism > prenylquinone biosynthesis > plastoquinone biosynthesis > MSBQ-methyltransferase (APG1)
Identifier: 7.8.4.2
Parent bin: Coenzyme metabolism > prenylquinone biosynthesis > plastoquinone biosynthesis
